Carbohydrate-active enzymes of one genome, by CAZy family (locus or protein name [GenBank protein]).
Glycoside Hydrolases (GH) in 8 proteins; GlycosylTransferases (GT) in 15 proteins; Carbohydrate Esterases (CE) in 1 proteins; Carbohydrate-Binding Modules (CBM) in 2 proteins

GH1
  GWK76_01340 [QHU91972.1]
GH13
  GWK76_02545 [QHU92185.1]
GH15
  GWK76_02070 [QHU92102.1]
GH16
  GWK76_02530 [QHU92560.1]
GH37
  GWK76_02485 (TreF) [QHU92177.1]
GH57
  GWK76_02065 [QHU92101.1]
GHnc
  GWK76_02835 [QHU92238.1]
GT2
  GWK76_04370 [QHU92512.1]
  GWK76_04455 [QHU92524.1]
  GWK76_04505 (fragment) [QHU92534.1]
  GWK76_04520 [QHU92537.1]
GT2+GT2
  GWK76_04500 [QHU92533.1]
GT4
  GWK76_04415 [QHU92519.1]
  GWK76_01805 [QHU92055.1]
  GWK76_04410 [QHU92518.1]
  GWK76_01800 [QHU92054.1]
  GWK76_02060 [QHU92100.1]
GT28
  GWK76_01380 [QHU91979.1]
GT35
  GWK76_03490 (GlgP) (fragment) [QHU92352.1]
GT51
  GWK76_03750 [QHU92400.1]
  GWK76_02585 [QHU92193.1]
GT119
  GWK76_01375 [QHU91978.1]
CE4
  GWK76_04230 [QHU92485.1]
CBM48+GH13
  GWK76_03330 [QHU92327.1]
CBM50+CBM50
  GWK76_03420 [QHU92343.1]

The entry described above is Candidatus Saccharibacteria bacterium FS13P.